Organism: Staphylospora marina SCSIO 07575, genome GCF_003856495.1 (Bacilli); 11 of 16 orthologous groups of one pathway present.

- GltA, Citrate synthase (COG0372; EC 2.3.3.16): EG886_RS03975 (WP_124726930.1, 370 aa)
- AcnA, Aconitase A (COG1048; EC 4.2.1.3): EG886_RS10800 (WP_124728140.1, 906 aa)
- Icd, Isocitrate dehydrogenase (COG0538; EC 1.1.1.42): EG886_RS03980 (WP_124726931.1, 431 aa)
- LeuB, Isocitrate dehydrogenase (COG0473; EC 1.1.1.42): EG886_RS10255 (WP_124728053.1, 360 aa)
- SucD, Succinyl-CoA synthetase, alpha subunit (COG0074; EC 6.2.1.5): EG886_RS07560 (WP_124727563.1, 301 aa)
- SucC, Succinyl-CoA synthetase, beta subunit (COG0045; EC 6.2.1.5): EG886_RS07565 (WP_124727564.1, 386 aa)
- SdhA, Succinate dehydrogenase, flavoprotein subunit (COG1053; EC 1.3.5.1): EG886_RS04465 (WP_124727014.1, 585 aa)
- SdhB/FrdB, Succinate dehydrogenase, Fe-S protein subunit (COG0479; EC 1.3.5.1): EG886_RS04470 (WP_124727015.1, 250 aa)
- TtdA, Fumarate hydratase class I, N-terminal domain (COG1951; EC 4.2.1.2): EG886_RS04480 (WP_124727016.1, 511 aa)
- FumA, Fumarate hydratase class I, C-terminal domain (COG1838; EC 4.2.1.2): EG886_RS04480 (WP_124727016.1, 511 aa)
- Mdh, Malate dehydrogenase (COG0039; EC 1.1.1.37): EG886_RS03985 (WP_124726932.1, 316 aa)
Not found in this genome: AcnB (COG1049), IcdM (COG2838), SucA (COG0567), FumC (COG0114), AllD (COG2055)

Pathway or system: TCA cycle.
